# Porphyrin metabolism - Ahniella affigens
KEGG pathway xba00860
Organism: Ahniella affigens (Prokaryotes > Bacteria > other Gammaproteobacteria > Ahniella)
Derived from the reference map by orthology, which does not show that the pathway is active here.
Class: Metabolism > Metabolism of cofactors and vitamins

Porphyrins are a group of chemical compounds with the backbone ring structure consisting of four linked pyrrole units. Metal complexes of porphyrins, as well as those of corrinoids with the one-carbon shorter ring structure, play important biological roles. They include iron-containing heme, magnesium-containing chlorophyll, nickel-containing coenzyme F430 and cobalt-containing cobamide (such as vitamin B12 coenzyme) as shown in this map.

Heme biosynthesis, plants and bacteria, glutamate => heme (module M00121, complete in this genome)
(1) L-Glutamate => L-Glutamyl-tRNA(Glu). tRNA(Glu) + L-Glutamate + ATP <=> L-Glutamyl-tRNA(Glu) + Diphosphate + AMP (R05578, EC 6.1.1.17). Catalysed by glutamyl-tRNA synthetase: C7S18_04800.
(2) L-Glutamyl-tRNA(Glu) => (S)-4-Amino-5-oxopentanoate. L-Glutamyl-tRNA(Glu) + NADPH + H+ <=> (S)-4-Amino-5-oxopentanoate + tRNA(Glu) + NADP+ (R04109, EC 1.2.1.70). Catalysed by glutamyl-tRNA reductase: C7S18_10065.
(3) (S)-4-Amino-5-oxopentanoate => 5-Aminolevulinate. 5-Aminolevulinate <=> (S)-4-Amino-5-oxopentanoate (R02272, EC 5.4.3.8). Catalysed by glutamate-1-semialdehyde 2,1-aminomutase: C7S18_04440, hemL (C7S18_19020).
(4) 5-Aminolevulinate => Porphobilinogen. 2 5-Aminolevulinate <=> Porphobilinogen + 2 H2O (R00036, EC 4.2.1.24). Catalysed by porphobilinogen synthase: C7S18_11170.
(5) Porphobilinogen => Hydroxymethylbilane. 4 Porphobilinogen + H2O <=> Hydroxymethylbilane + 4 Ammonia (R00084, EC 2.5.1.61). Catalysed by hydroxymethylbilane synthase: C7S18_02645.
(6) Hydroxymethylbilane => Uroporphyrinogen III. Hydroxymethylbilane <=> Uroporphyrinogen III + H2O (R03165, EC 4.2.1.75). Catalysed by uroporphyrinogen-III synthase: C7S18_01635.
(7) Uroporphyrinogen III => Coproporphyrinogen III. Uroporphyrinogen III <=> Coproporphyrinogen III + 4 CO2 (R03197, EC 4.1.1.37). Catalysed by uroporphyrinogen decarboxylase: C7S18_18615.
(8) Coproporphyrinogen III => Protoporphyrinogen IX. Coproporphyrinogen III + Oxygen <=> Protoporphyrinogen IX + 2 CO2 + 2 H2O (R03220, EC 1.3.3.3). Catalysed by coproporphyrinogen III oxidase: C7S18_11065. Alternatively: Coproporphyrinogen III + 2 S-Adenosyl-L-methionine <=> Protoporphyrinogen IX + 2 CO2 + 2 L-Methionine + 2 5'-Deoxyadenosine (R06895, EC 1.3.98.3). Catalysed by oxygen-independent coproporphyrinogen III oxidase: hemN (C7S18_02400).
(9) Protoporphyrinogen IX => Protoporphyrin. Protoporphyrinogen IX + 3 Acceptor <=> Protoporphyrin + 3 Reduced acceptor (R12605, EC 1.3.99.-). Catalysed by protoporphyrinogen IX oxidase: C7S18_01220.
(10) Protoporphyrin => Heme. Protoporphyrin + Fe2+ <=> Heme + 2 H+ (R00310, EC 4.98.1.1). Catalysed by protoporphyrin/coproporphyrin ferrochelatase: C7S18_02330.

Siroheme biosynthesis, glutamyl-tRNA => siroheme (module M00846, complete in this genome)
(1) L-Glutamyl-tRNA(Glu) => (S)-4-Amino-5-oxopentanoate. Reaction R04109 (C7S18_10065), as in step 2 of module M00121.
(2) (S)-4-Amino-5-oxopentanoate => 5-Aminolevulinate. Reaction R02272 (C7S18_04440, hemL), as in step 3 of module M00121.
(3) 5-Aminolevulinate => Porphobilinogen. Reaction R00036 (C7S18_11170), as in step 4 of module M00121.
(4) Porphobilinogen => Hydroxymethylbilane. Reaction R00084 (C7S18_02645), as in step 5 of module M00121.
(5) Hydroxymethylbilane => Uroporphyrinogen III. Reaction R03165 (C7S18_01635), as in step 6 of module M00121.
(6) Uroporphyrinogen III => Precorrin 2. 2 S-Adenosyl-L-methionine + Uroporphyrinogen III <=> 2 S-Adenosyl-L-homocysteine + Precorrin 2 (R03194, EC 2.1.1.107). Catalysed by uroporphyrin-III C-methyltransferase / precorrin-2 dehydrogenase / sirohydrochlorin ferrochelatase: cobA (C7S18_19370); uroporphyrin-III C-methyltransferase: C7S18_01640.
(7) Precorrin 2 => Sirohydrochlorin. Precorrin 2 + NAD+ <=> Sirohydrochlorin + NADH + H+ (R03947, EC 1.3.1.76). Catalysed by uroporphyrin-III C-methyltransferase / precorrin-2 dehydrogenase / sirohydrochlorin ferrochelatase: cobA.
(8) Sirohydrochlorin => Siroheme. Siroheme + 2 H+ <=> Fe2+ + Sirohydrochlorin (R02864, EC 4.99.1.4). Catalysed by uroporphyrin-III C-methyltransferase / precorrin-2 dehydrogenase / sirohydrochlorin ferrochelatase: cobA.

Further reactions
Hydrogenobyrinate a,c diamide => Cob(II)yrinate a,c diamide. Hydrogenobyrinate a,c diamide + Cobalt ion + ATP + H2O <=> Cob(II)yrinate a,c diamide + Orthophosphate + ADP + H+ (R05227, EC 6.6.1.2). Catalysed by cobaltochelatase CobS: C7S18_23995.
Cob(II)yrinate a,c diamide => Adenosyl cobyrinate a,c diamide. 2 ATP + 2 Cob(II)yrinate a,c diamide + [Reduced NADPH---hemoprotein reductase] <=> 2 Triphosphate + 2 Adenosyl cobyrinate a,c diamide + [Oxidized NADPH---hemoprotein reductase] (R12184, EC 2.5.1.17). Catalysed by cob(I)alamin adenosyltransferase: C7S18_12825.
Coproporphyrin III => Fe-coproporphyrin III. Fe-coproporphyrin III + 2 H+ <=> Coproporphyrin III + Fe2+ (R11329, EC 4.99.1.9). Catalysed by protoporphyrin/coproporphyrin ferrochelatase: C7S18_02330.
Cob(I)yrinate a,c diamide => Adenosyl cobyrinate a,c diamide. Cob(I)yrinate a,c diamide + ATP <=> Adenosyl cobyrinate a,c diamide + Triphosphate (R05220, EC 2.5.1.17). Catalysed by cob(I)alamin adenosyltransferase: C7S18_12825.
Uroporphyrinogen I => Coproporphyrinogen I. Uroporphyrinogen I <=> Coproporphyrinogen I + 4 CO2 (R04972, EC 4.1.1.37). Catalysed by uroporphyrinogen decarboxylase: C7S18_18615.
Fe2+ => Fe3+. Oxygen + 4 Fe2+ + 4 H+ <=> 4 Fe3+ + 2 H2O (R00078, EC 1.16.3.1). Catalysed by bacterioferritin: C7S18_18715.
Heme => Heme O. Heme + H2O + trans,trans-Farnesyl diphosphate <=> Heme O + Diphosphate (R07411, EC 2.5.1.141). Catalysed by heme o synthase: C7S18_17525.
Heme O => Heme A. Heme O + H2O + 2 Acceptor <=> Heme A + 2 Reduced acceptor (R07412, EC 1.17.99.9). Catalysed by heme a synthase: C7S18_15150.
Cob(I)alamin => Cobamide coenzyme. ATP + Cob(I)alamin <=> Triphosphate + Cobamide coenzyme (R01492, EC 2.5.1.17). Catalysed by cob(I)alamin adenosyltransferase: C7S18_12825.
Cobinamide => Adenosyl cobinamide. ATP + Cobinamide <=> Triphosphate + Adenosyl cobinamide (R07268, EC 2.5.1.17). Catalysed by cob(I)alamin adenosyltransferase: C7S18_12825.

Modules complete in this genome
Heme biosynthesis, plants and bacteria, glutamate => heme (M00121)
Siroheme biosynthesis, glutamyl-tRNA => siroheme (M00846)
